AMP biosynthesis via salvage pathway in Albugo candida

Class: Purine metabolism. Proteins placed by automatic annotation (unreviewed entries).

Sub-pathway: AMP from adenosine
Step 1 of 1: adenosine kinase (EC 2.7.1.20). Genes: BN9_038030 (A0A024G8N2), BN9_101260 (A0A024GQY0)
  adenosine + ATP = AMP + ADP + H(+) [RHEA:20824]
